# Nutrient uptake > nitrogen assimilation > aspartate aminotransferase

Organism: Panicum hallii
Source: MapMan bin assignment (PLAZA 5.0)

Genes assigned to this bin (4):
- Pahal.1G101100
- Pahal.1G433000
- Pahal.4G117000
- Pahal.5G151100

Identifier: 25.1.6
Parent bin: Nutrient uptake > nitrogen assimilation
